Auxin signalling

Organism: Setaria viridis
Source: Plant Reactome R-SVI-5608118; GO: auxin-activated signaling pathway (GO:0009734)

Inferred computationally, by protein orthology, from the curated rice pathway; names of forms and residue numbers follow that pathway's proteins.

Parent pathway: Hormone signaling, transport, and metabolism; Regulation of seed size

Steps (the source gives no order; links and order are inferred where one step's product is used by another):

Step 1: IAA/ABP1
Inputs: IAA + LOC117849590
Outputs: IAA/ABP1
Location: plasma membrane
Where:
  IAA = indole-3-acetic acid
  IAA/ABP1 = complex of LOC117849590, IAA
Followed by: step 2

Step 2: IAA/ABP1/SKU5_CBP1
Inputs: IAA/ABP1 + SKU5_CBP1
Outputs: IAA/ABP1/SKU5_CBP1
Location: plasma membrane
Where:
  SKU5_CBP1 = any of LOC117840962, LOC117853136, LOC117859646
  IAA/ABP1/SKU5_CBP1 = complex of IAA/ABP1, SKU5_CBP1
Followed by: step 3

Step 3: IAA/ABP release
Inputs: IAA/ABP1/SKU5_CBP1 [plasma membrane]
Outputs: IAA/ABP1 [cytosol]
Followed by: step 5

Step 4: Clathrin-mediated endocytosis of PIN protein
Inputs: PIN [plasma membrane]
Outputs: PIN protein [endosome]
Where:
  PIN = any of LOC117837799, Homologues of PIN 1b (LOC_OS11G04190), LOC117854096, LOC117854797, LOC117855930, LOC117848053
  Homologues of PIN 1b (LOC_OS11G04190) = any of LOC117862587, LOC117866481
  PIN protein = any of LOC117837799, Homologues of PIN 1b (LOC_OS11G04190), LOC117854096, LOC117854797, LOC117855930, LOC117848053
Followed by: step 5

Step 5: IAA efflux
Inputs: IAA/ABP1 [cytosol] + PIN protein [endosome]
Outputs: LOC117849590 [cytosol] + PIN/IAA [cytosol]
Where:
  PIN/IAA = complex of PIN protein, IAA
Followed by: step 6

Step 6: IAA efflux into nucleus
Inputs: PIN/IAA [cytosol]
Outputs: IAA [nucleoplasm]
Followed by: step 7

Step 7: TIRI-IAA-AUX/IAA interaction (Auxin binds TIR1 and Aux/IAA)
Inputs: IAA + AUX/IAA protein + TIR1/AFB like
Outputs: TIR1-IAA-AUX/IAA complex
Location: nucleoplasm
Where:
  AUX/IAA protein = any of LOC117860659, LOC117853870, LOC117851997, LOC117841575, LOC117835693, LOC117837414, LOC117848271, LOC117847103, LOC117850501, LOC117857829, LOC117866341, LOC117848250, LOC117858511, LOC117836863, LOC117841458
  TIR1/AFB like = any of LOC117840552, LOC117848474, LOC117833436, LOC117863438, LOC117838933
  TIR1-IAA-AUX/IAA complex = complex of AUX/IAA protein, TIR1/AFB like, IAA
Followed by: step 8

Step 8: Ubiquitination and degradation of AUX/IAA
Inputs: TIR1-IAA-AUX/IAA complex
Location: nucleoplasm

Step 9: ARF inactivation by AUX/IAA
Inputs: ARF + AUX/IAA protein
Outputs: AUX/IAA-ARF complex
Location: nucleoplasm
Where:
  ARF = any of LOC117833102, LOC117839119, LOC117852829, LOC117853970, LOC117852872, LOC117848354, LOC117849553, LOC117847417, LOC117848344, LOC117850642, LOC117856018, LOC117858573, LOC117856795, LOC117848786, LOC117858156, LOC117864077
  AUX/IAA-ARF complex = complex of ARF, AUX/IAA protein

Step 10: ROP activation
Inputs: ROP6 like-GDP
Outputs: ROP6 like-GTP
Location: cytosol
Activators (+): LOC117836688
Where:
  ROP6 like-GDP = any of ROP-GDP (LOC_Os02g02840-GDP), ROP-GDP (LOC_Os02g58730-GDP)
  ROP-GDP (LOC_Os02g02840-GDP) = complex of LOC117846077, GDP
  ROP-GDP (LOC_Os02g58730-GDP) = complex of LOC117841714, GDP
  ROP6 like-GTP = any of ROP-GTP (LOC_Os02g02840-GTP), ROP-GTP (LOC_Os02g58730-GTP)
  ROP-GTP (LOC_Os02g02840-GTP) = complex of LOC117846077, GTP
  ROP-GTP (LOC_Os02g58730-GTP) = complex of LOC117841714, GTP

Participating genes (50): LOC117833102, LOC117833436, LOC117835693, LOC117836688, LOC117836863, LOC117837414, LOC117837799, LOC117838933, LOC117839119, LOC117840552, LOC117840962, LOC117841458, LOC117841575, LOC117841714, LOC117846077, LOC117847103, LOC117847417, LOC117848053, LOC117848250, LOC117848271, LOC117848344, LOC117848354, LOC117848474, LOC117848786, LOC117849553, LOC117849590, LOC117850501, LOC117850642, LOC117851997, LOC117852829, LOC117852872, LOC117853136, LOC117853870, LOC117853970, LOC117854096, LOC117854797, LOC117855930, LOC117856018, LOC117856795, LOC117857829, LOC117858156, LOC117858511, LOC117858573, LOC117859646, LOC117860659, LOC117862587, LOC117863438, LOC117864077, LOC117866341, LOC117866481